Thiamine diphosphate biosynthesis in Giesbergeria anulus

Class: Cofactor biosynthesis. Proteins placed by automatic annotation (unreviewed entries).

Sub-pathway: thiamine diphosphate from thiamine phosphate
Step 1 of 1: thiamine-phosphate kinase (EC 2.7.4.16). Genes: thiL (SAMN02982919_01772, A0A1H9LIE2)
  thiamine phosphate + ATP = thiamine diphosphate + ADP [RHEA:15913]

Not placed at a step:
Member: D-amino-acid oxidase (EC 1.4.3.3). Genes: SAMN02982919_00388 (A0A1H9EWD7)
  a D-alpha-amino acid + O2 + H2O = a 2-oxocarboxylate + H2O2 + NH4(+) [RHEA:21816]
Member: phosphomethylpyrimidine synthase (EC 4.1.99.17). Genes: thiC (SAMN02982919_01502, A0A1H9KA69)
  5-amino-1-(5-phospho-beta-D-ribosyl)imidazole + S-adenosyl-L-methionine = 4-amino-2-methyl-5-(phosphooxymethyl)pyrimidine + CO + 5'-deoxyadenosine + formate + L-methionine + 3 H(+) [RHEA:24840]
Member: thiazole synthase (EC 2.8.1.10). Genes: thiG (SAMN02982919_00390, A0A1H9EWL0)
  [ThiS sulfur-carrier protein]-C-terminal-Gly-aminoethanethioate + 2-iminoacetate + 1-deoxy-D-xylulose 5-phosphate = [ThiS sulfur-carrier protein]-C-terminal Gly-Gly + 2-[(2R,5Z)-2-carboxy-4-methylthiazol-5(2H)-ylidene]ethyl phosphate + 2 H2O + H(+) [RHEA:26297]
Other members. Genes: SAMN02982919_00386 (A0A1H9EVV5), SAMN02982919_01396 (A0A1H9JZC4)
